Organism: Microcaecilia unicolor. Proteins placed by automatic annotation (unreviewed entries).

Member: aminocarboxymuconate-semialdehyde decarboxylase (EC 4.1.1.45). Genes: ACMSD (A0A6P7YFN1)
  (2Z,4Z)-2-amino-3-carboxymuconate 6-semialdehyde + H(+) = 2-aminomuconate 6-semialdehyde + CO2 [RHEA:16557]

Pathway: quinolate metabolism (secondary metabolite metabolism) in Microcaecilia unicolor.
